AGORA2 Staphylococcus hominis VCU122: Thiamine metabolism
Organism: Staphylococcus hominis VCU122
16 reactions and 28 genes.

1. 4-amino-5-hydroxymethyl-2-methylpyrimidine synthetase (AHMMPS)
   5-amino-1-(5-phospho-D-ribosyl)imidazole + H2O -> 4-Amino-5-hydroxymethyl-2-methylpyrimidine + glycolaldehyde + 0.5 O2 + phosphate  (cytosol)
   Genes: SEVCU122_RS06220

2. hydroxymethylpyrimidine kinase (ATP) (HMPK1), EC 2.7.1.49
   4-Amino-5-hydroxymethyl-2-methylpyrimidine + ATP -> 4-Amino-2-methyl-5-phosphomethylpyrimidine + ADP + H+  (cytosol)
   Genes: SEVCU122_RS02115

3. phosphomethylpyrimidine kinase (PMPK), EC 2.7.4.7
   4-Amino-2-methyl-5-phosphomethylpyrimidine + ATP -> 2-Methyl-4-amino-5-hydroxymethylpyrimidine diphosphate + ADP  (cytosol)
   Genes: 904339.3.426_18.peg

4. thiamine-phosphate diphosphorylase (TMPPP), EC 2.5.1.3
   2-Methyl-4-amino-5-hydroxymethylpyrimidine diphosphate + 4-Methyl-5-(2-phosphoethyl)-thiazole + H+ -> Diphosphate + Thiamin monophosphate  (cytosol)
   Genes: SEVCU122_RS11105 or SEVCU122_RS02105

5. thiamine-phosphate kinase (TMPK), EC 2.7.4.16
   ATP + Thiamin monophosphate -> ADP + Thiamine diphosphate  (cytosol)
   Genes: WP_002488572.1 or SEVCU122_RS08490

6. Thiamin Pyrophosphatase (TDP), EC 3.6.1.-, 3.6.1.15
   H2O + Thiamine diphosphate -> H+ + phosphate + Thiamin monophosphate  (cytosol)
   Genes: WP_002488670.1

7. Thiamine-phosphate diphosphorylase (TMPPP_1)
   2-Methyl-4-amino-5-hydroxymethylpyrimidine diphosphate + 4-Methyl-5-[2-(phosphonooxy)ethyl]-1,3-thiazole-2-carboxylate + 2 H+ <-> CO2 + Diphosphate + Thiamin monophosphate  (cytosol)
   Genes: 904339.3.2181_5.peg or 904339.3.424_5.peg

8. 4-amino-2-methyl-5-phosphomethylpyrimidine synthetase (AMPMS3)
   5-amino-1-(5-phospho-D-ribosyl)imidazole + S-Adenosyl-L-methionine -> 4-Amino-2-methyl-5-phosphomethylpyrimidine + carbon monoxide + 5-Deoxyadenosine + Formate + 2 H+ + L-methionine  (cytosol)
   Genes: 904339.3.1190_16.peg

9. Glycine oxidase (GLYO), EC 1.4.3.19
   Glycine + O2 -> Hydrogen peroxide + Iminoglycine  (cytosol)
   Genes: 904339.3.2182.peg

10. Thiazole synthase (DXYTST)
   1-deoxy-D-xylulose 5-phosphate + Iminoglycine + Thiocarboxy-[ThiS protein] <-> 2-[(2R,5Z)-2-Carboxy-4-methylthiazol-5(2H)-ylidene]ethyl phosphate + 2 H2O + H+ + [ThiS protein]  (cytosol)
   Genes: 904339.3.2184.peg

11. Glycine oxidase (GLYO1), EC 1.4.3.19, 1.4.3.3
   Glycine + H2O + O2 -> glyoxylate + Hydrogen peroxide + Ammonium  (cytosol)
   Genes: SEVCU122_RS11110 or WP_002488731.1

12. tRNA uracil 4-sulfurtransferase (THII)
   Adenylyl-[ThiS protein] + S-sulfanylcysteine-[IscS protein] + NADPH <-> AMP + HS-[IscS protein] + NADP+ + Thiocarboxy-[ThiS protein]  (cytosol)
   Genes: 904339.3.111_21.peg

13. thiazole phosphate synthesis (THZPSN)
   ATP + L-cysteine + 1-deoxy-D-xylulose 5-phosphate + L-tyrosine -> 4-Hydroxy-benzyl alcohol + 4-Methyl-5-(2-phosphoethyl)-thiazole + L-alanine + AMP + CO2 + H2O + H+ + Diphosphate  (cytosol)
   Genes: unknown genes and SEVCU122_RS11120 and (SEVCU122_RS00160 or WP_002488002.1 or WP_002448245.1) and SEVCU122_RS11115 and SEVCU122_RS11125

14. Thiamin Pyrophosphokinase (Ec 2.7.6.2) (TMDPK)
   ATP + Thiamin -> AMP + H+ + Thiamine diphosphate  (cytosol)
   Genes: SEVCU122_RS09755

15. thiaminase (TMN), EC 3.5.99.2
   H2O + Thiamin -> 4-Amino-5-hydroxymethyl-2-methylpyrimidine + 4-Methyl-5-(2-hydroxyethyl)-thiazole + H+  (cytosol)
   Genes: SEVCU122_RS02120 or (SEVCU122_RS02975 or nagB)

16. hydroxyethylthiazole kinase (HETZK), EC 2.7.1.50
   4-Methyl-5-(2-hydroxyethyl)-thiazole + ATP -> 4-Methyl-5-(2-phosphoethyl)-thiazole + ADP + H+  (cytosol)
   Genes: thiM or SEVCU122_RS02110